Organism: Gloeothece verrucosa PCC 7822, genome GCF_000147335.1 (Cyanobacteriota); 9 of 12 orthologous groups of one pathway present.

- MetL1, Aspartate kinase (COG0527; EC 2.7.2.4): CYAN7822_RS11160 (WP_013322370.1, 600 aa)
- Asd, Aspartate-semialdehyde dehydrogenase (COG0136; EC 1.2.1.11): CYAN7822_RS08640 (WP_013321868.1, 350 aa)
- DapA, 4-hydroxy-tetrahydrodipicolinate synthase (COG0329; EC 4.3.3.7): CYAN7822_RS08645 (WP_013321869.1, 296 aa)
- DapB, 4-hydroxy-tetrahydrodipicolinate reductase (COG0289; EC 1.17.1.8): CYAN7822_RS18415 (WP_013323765.1, 275 aa)
- AbgB, N-acetyldiaminopimelate deacetylase (COG1473; EC 3.5.1.47): CYAN7822_RS10015 (WP_013322141.1, 404 aa), CYAN7822_RS18400 (WP_013323762.1, 389 aa), CYAN7822_RS23970 (WP_013324838.1, 403 aa)
- DapF, Diaminopimelate epimerase (COG0253; EC 5.1.1.7): CYAN7822_RS20505 (WP_013324167.1, 281 aa)
- LysA, Diaminopimelate decarboxylase (COG0019; EC 4.1.1.20): CYAN7822_RS05605 (WP_013321267.1, 476 aa), CYAN7822_RS31765 (WP_013335014.1, 409 aa)
- LysX, LysW-2-aminoadipate ligase (COG0189; EC 6.3.2.43): CYAN7822_RS14750 (WP_013323066.1, 320 aa), CYAN7822_RS17145 (WP_013323517.1, 280 aa), CYAN7822_RS23225 (WP_013324685.1, 301 aa), CYAN7822_RS23725 (WP_013324781.1, 326 aa), CYAN7822_RS23730 (WP_013324782.1, 324 aa)
- Saccharopine reductase, EC 1.5.1.10 (COG1748): CYAN7822_RS17340 (WP_013323556.1, 367 aa)
Not found in this genome: DapD (COG2171), ARO8 (COG1167), Lys2b (COG3320)

Pathway or system: Lysine biosynthesis.
